Protein neddylation in Ophiocordyceps australis

Class: Protein modification. Proteins placed by automatic annotation (unreviewed entries).

Other members. Genes: CDD81_1119 (A0A2C5Y0T5), CDD81_2930 (A0A2C5YJR1), CDD82_4468 (A0A2C5Z6A0), CDD82_7965 (A0A2C5ZL17)
